Organism: Trifolium pratense
Source: MapMan bin assignment (PLAZA 5.0)

Genes assigned to this bin (4):
TPR.G22255, TPR.G12566, TPR.G16114, TPR.G39662

MapMan bin: Protein translocation > endoplasmic reticulum > co-translational insertion system > SRP (signal recognition particle) complex > component SRP19
Identifier: 23.3.1.1.1
Parent bin: Protein translocation > endoplasmic reticulum > co-translational insertion system > SRP (signal recognition particle) complex
